UDP-N-acetyl-alpha-D-glucosamine biosynthesis in Etheostoma spectabile

Class: Nucleotide-sugar biosynthesis. Proteins placed by automatic annotation (unreviewed entries).

Sub-pathway: N-acetyl-alpha-D-glucosamine 1-phosphate from alpha-D-glucosamine 6-phosphate (route I)
Step 2 of 2: phosphoacetylglucosamine mutase (EC 5.4.2.3). Genes: FQN60_015704 (A0A5J5CMA6)
  N-acetyl-alpha-D-glucosamine 1-phosphate = N-acetyl-D-glucosamine 6-phosphate [RHEA:23804]

Sub-pathway: alpha-D-glucosamine 6-phosphate from D-fructose 6-phosphate
Step 1 of 1: glutamine--fructose-6-phosphate transaminase (isomerizing) (EC 2.6.1.16). Genes: FQN60_010340 (A0A5J5D8U3)
  D-fructose 6-phosphate + L-glutamine = D-glucosamine 6-phosphate + L-glutamate [RHEA:13237]
